Organism: Wohlfahrtiimonas chitiniclastica SH04. Proteins placed by automatic annotation (unreviewed entries).

Other members. Genes: lspA (F387_00805, L8XZB5)

Pathway: lipoprotein biosynthesis (signal peptide cleavage) (protein modification) in Wohlfahrtiimonas chitiniclastica SH04.
